A KEGG organism pathway
Organism: Stenotrophomonas sp. KCTC 12332 (Prokaryotes > Bacteria > other Gammaproteobacteria > Stenotrophomonas)
Projected from a reference pathway through KEGG orthologs, so not all of it need apply to this organism.

Reactions:
  trans-Cinnamate => cis-3-(3-Carboxyethenyl)-3,5-cyclohexadiene-1,2-diol. trans-Cinnamate + Oxygen + NADH + H+ <=> cis-3-(3-Carboxyethenyl)-3,5-cyclohexadiene-1,2-diol + NAD+ (R06783, EC 1.14.12.19). Catalysed by 3-phenylpropionate/trans-cinnamate dioxygenase ferredoxin component: AXG53_12145.
  2-Hydroxy-2,4-pentadienoate => 4-Hydroxy-2-oxopentanoate. 2-Hydroxy-2,4-pentadienoate + H2O <=> 4-Hydroxy-2-oxopentanoate (R02601, EC 4.2.1.80). Catalysed by 2-keto-4-pentenoate hydratase: AXG53_17725.
  Phenylacetic acid => Phenylacetyl-CoA. ATP + Phenylacetic acid + CoA <=> AMP + Diphosphate + Phenylacetyl-CoA (R02539, EC 6.2.1.30). Catalysed by phenylacetate-CoA ligase: AXG53_15370.
  Phenylpropanoate => cis-3-(Carboxy-ethyl)-3,5-cyclo-hexadiene-1,2-diol. Phenylpropanoate + Oxygen + NADH + H+ <=> cis-3-(Carboxy-ethyl)-3,5-cyclo-hexadiene-1,2-diol + NAD+ (R06782, EC 1.14.12.19). Catalysed by 3-phenylpropionate/trans-cinnamate dioxygenase ferredoxin component: AXG53_12145.
  Phenylpyruvate <=> L-Phenylalanine. L-Phenylalanine + 2-Oxoglutarate <=> Phenylpyruvate + L-Glutamate (R00694, EC 2.6.1.57, 2.6.1.9). Catalysed by histidinol-phosphate aminotransferase: AXG53_09510; aromatic-amino-acid transaminase: AXG53_17800.
  D-Phenylalanine => Phenylpyruvate. D-Phenylalanine + H2O + Quinone <=> Phenylpyruvate + Ammonia + Hydroquinone (R01374, EC 1.4.5.1). Catalysed by D-amino-acid dehydrogenase: AXG53_05730, AXG53_07190.
  Phenylpyruvate => 2-Hydroxyphenylacetate. Phenylpyruvate + Oxygen <=> 2-Hydroxyphenylacetate + CO2 (R01372, EC 1.13.11.27). Catalysed by 4-hydroxyphenylpyruvate dioxygenase: AXG53_15865.
  Phenethylamine <=> Phenylacetaldehyde. Phenethylamine + Oxygen + H2O <=> Phenylacetaldehyde + Ammonia + Hydrogen peroxide (R02613, EC 1.4.3.4). Catalysed by monoamine oxidase: AXG53_16830.
  L-Phenylalanine => L-Tyrosine. Tetrahydrobiopterin + L-Phenylalanine + Oxygen <=> Dihydrobiopterin + L-Tyrosine + H2O (R01795, EC 1.14.16.1). Catalysed by phenylalanine-4-hydroxylase: AXG53_17600.
  Phenylethyl alcohol <=> Phenylacetaldehyde. Phenylethyl alcohol + NAD+ <=> Phenylacetaldehyde + NADH + H+ (R02611, EC 1.1.1.90). Catalysed by aryl-alcohol dehydrogenase: AXG53_07140.

Compounds on the reference map, across all species:
Pyruvate; Acetyl-CoA; Succinate; L-Phenylalanine; L-Tyrosine; Acetaldehyde; Succinyl-CoA; Fumarate; Phenylpyruvate; trans-Cinnamate; Benzoyl-CoA; Phenylacetyl-CoA; 2-Hydroxy-2,4-pentadienoate; Phenylacetaldehyde; 4-Hydroxyphenylacetate; 3-(2-Hydroxyphenyl)propanoate; trans-2-Hydroxycinnamate; alpha-Oxo-benzeneacetic acid; 3-Oxoadipyl-CoA; D-Phenylalanine; 2-Phenylacetamide; 2-Hydroxy-3-phenylpropenoate; N-Acetyl-L-phenylalanine; 4-Hydroxy-2-oxopentanoate; 3-(2,3-Dihydroxyphenyl)propanoate; Phenylacetylglutamine; 2-Hydroxy-6-oxonona-2,4-diene-1,9-dioate; Phenethylamine; 3-Hydroxyphenylacetate; Phenylacetylglycine; Phenyllactate; Phenylpropanoate; 2-Hydroxyphenylacetate; Phenylethyl alcohol; 2,6-Dihydroxyphenylacetate; Phenylacetic acid; 3-(3-Hydroxyphenyl)propanoic acid; cis-3-(Carboxy-ethyl)-3,5-cyclo-hexadiene-1,2-diol; trans-3-Hydroxycinnamate; cis-3-(3-Carboxyethenyl)-3,5-cyclohexadiene-1,2-diol; trans-2,3-Dihydroxycinnamate; 2-Hydroxy-6-ketononatrienedioate; 5-Carboxy-2-pentenoyl-CoA; (3S)-3-Hydroxyadipyl-CoA; Phenylglyoxylyl-CoA; 3-Oxo-5,6-dehydrosuberyl-CoA; 3-Oxo-5,6-dehydrosuberyl-CoA semialdehyde; 2-Oxepin-2(3H)-ylideneacetyl-CoA; 2-(1,2-Epoxy-1,2-dihydrophenyl)acetyl-CoA

Name of this pathway: Phenylalanine metabolism - Stenotrophomonas sp. KCTC 12332
KEGG pathway stek00360
Class: Metabolism > Amino acid metabolism

Related pathways:
  Glycolysis / Gluconeogenesis; Citrate cycle (TCA cycle); Tyrosine metabolism; Benzoate degradation; Phenylalanine, tyrosine and tryptophan biosynthesis; Styrene degradation
